Pathway: Nucleotide excision repair - Caldicellulosiruptor morganii
KEGG pathway cmor03420
Organism: Caldicellulosiruptor morganii (Prokaryotes > Bacteria > other Bacillota > Caldicellulosiruptor)
The steps and any description are KEGG's general ones. This genome's genes are matched to them by orthology.
Class: Genetic Information Processing > Replication and repair

Genes:
mfd (OTK00_002027): transcription-repair coupling factor [K03723; EC 5.6.2.4]
uvrA (OTK00_001119): excinuclease ABC subunit UvrA [K03701]
uvrB (OTK00_001118): excinuclease ABC subunit UvrB [K03702]
uvrC (OTK00_002048): excinuclease ABC subunit UvrC [K03703]
OTK00_001344: UvrD-helicase domain-containing protein [K03657; EC 5.6.2.4]
polA (OTK00_001115): DNA polymerase I [K02335; EC 2.7.7.7]
ligA (OTK00_001461): NAD-dependent DNA ligase LigA [K01972; EC 6.5.1.2]
